Pathway: Starch and sucrose metabolism - Mycobacterium noviomagense
KEGG pathway mnv00500
Organism: Mycobacterium noviomagense (Prokaryotes > Bacteria > Actinomycetota > Mycobacterium)
The steps and any description are KEGG's general ones. This genome's genes are matched to them by orthology.
Only part of this genome's gene assignments is listed here.
Class: Metabolism > Carbohydrate metabolism

## Glycogen biosynthesis, glucose-1P => glycogen/starch (module M00854, complete in this genome)
(1) D-Glucose 1-phosphate => UDP-glucose. UTP + D-Glucose 1-phosphate <=> Diphosphate + UDP-glucose (R00289, EC 2.7.7.9). Catalysed by UTP--glucose-1-phosphate uridylyltransferase: galU (MNVI_07670).
(2) UDP-glucose => Amylose. Reaction R00292.
(3) From the substrate of step 1: D-Glucose 1-phosphate => ADP-glucose. ATP + D-Glucose 1-phosphate <=> Diphosphate + ADP-glucose (R00948, EC 2.7.7.27). Catalysed by glucose-1-phosphate adenylyltransferase: glgC (MNVI_04920).
(4) ADP-glucose => Amylose. Reaction R02421.
(5) Amylose <=> Starch (R02110, EC 2.4.1.18). Catalysed by 1,4-alpha-glucan branching enzyme: glgB (MNVI_03660).

## Trehalose biosynthesis, D-glucose-1P => trehalose (module M00565, partly present)
(1) D-Glucose 1-phosphate => ADP-glucose. Reaction R00948 (glgC), as in step 3 of module M00854.
(2) ADP-glucose => Amylose. Reaction R02421.
(3) Amylose => Starch. Reaction R02110 (glgB), as in step 5 of module M00854.
(4) Starch => Maltodextrin. Starch + n H2O <=> (n+1) Maltodextrin (R11261, EC 3.2.1.68). Catalysed by isoamylase: glgX (MNVI_38330).
(5) Maltodextrin <=> 1-alpha-D-[(1->4)-alpha-D-Glucosyl](n-1)-alpha-D-glucopyranoside (R01824, EC 5.4.99.15). Catalysed by (1->4)-alpha-D-glucan 1-alpha-D-glucosylmutase: treY (MNVI_38320).
(6) 1-alpha-D-[(1->4)-alpha-D-Glucosyl](n-1)-alpha-D-glucopyranoside => alpha,alpha-Trehalose. 1-alpha-D-[(1->4)-alpha-D-Glucosyl](n-1)-alpha-D-glucopyranoside + H2O <=> alpha,alpha-Trehalose + Maltodextrin (R11256, EC 3.2.1.141). Catalysed by maltooligosyltrehalose trehalohydrolase: treZ (MNVI_38310).

## Glycogen degradation, glycogen => glucose-6P (module M00855, partly present)
(1) Starch => D-Glucose 1-phosphate. Starch + Orthophosphate <=> Amylose + D-Glucose 1-phosphate (R02111, EC 2.4.1.1). Catalysed by glycogen phosphorylase: glgP (MNVI_03620); 4-alpha-glucanotransferase: malQ (MNVI_39880).
(2) D-Glucose 1-phosphate <=> D-Glucose 6-phosphate (R08639, EC 5.4.2.2). Catalysed by phosphoglucomutase: pgmA (MNVI_30270).

## Further reactions
* alpha,alpha-Trehalose => D-Glucose. alpha,alpha-Trehalose + H2O <=> 2 D-Glucose (R00010, EC 3.2.1.28). Catalysed by alpha,alpha-trehalase: MNVI_35730.
* D-Glucose 6-phosphate <=> D-Fructose 6-phosphate (R00771, EC 5.3.1.9). Catalysed by glucose-6-phosphate isomerase: pgi (MNVI_08000).
* UDP-glucose + D-Glucose 6-phosphate => alpha,alpha'-Trehalose 6-phosphate. UDP-glucose + alpha-D-Glucose 6-phosphate <=> UDP + alpha,alpha'-Trehalose 6-phosphate (R02737, EC 2.4.1.15). Catalysed by trehalose 6-phosphate synthase: otsA (MNVI_11670).
* alpha,alpha'-Trehalose 6-phosphate => alpha,alpha-Trehalose. alpha,alpha'-Trehalose 6-phosphate + H2O <=> alpha,alpha-Trehalose + Orthophosphate (R02778, EC 3.1.3.12). Catalysed by trehalose 6-phosphate phosphatase: otsB (MNVI_26930).
* alpha-Maltose 1-phosphate => Amylose. alpha-Maltose 1-phosphate + Amylose(n) <=> Orthophosphate + Amylose(n+2) (R09994, EC 2.4.99.16). Catalysed by starch synthase (maltosyl-transferring): glgE (MNVI_03650).
* Cellobiose => D-Glucose. Cellobiose + H2O <=> 2 D-Glucose (R00306, EC 3.2.1.21). Catalysed by beta-glucosidase: bglS (MNVI_19080).
* Cellodextrin => Cellobiose + D-Glucose. Cellodextrin + (n-2) H2O <=> (n-2) D-Glucose + Cellobiose (R02887, EC 3.2.1.21). Catalysed by beta-glucosidase: bglS.
* Starch <=> Dextrin + Maltose (R02112, EC 3.2.1.1). Catalysed by maltose alpha-D-glucosyltransferase / alpha-amylase: treS (MNVI_18090).
* Maltose => D-Glucose. Maltose + H2O <=> 2 D-Glucose (R00028, EC 3.2.1.20). Catalysed by alpha-glucosidase: aglA (MNVI_01870).
* Maltose <=> alpha,alpha-Trehalose (R01557, EC 5.4.99.16). Catalysed by maltose alpha-D-glucosyltransferase / alpha-amylase: treS.
* Maltose => D-Glucose + Amylose. Amylose + n D-Glucose <=> n Maltose (R05196, EC 2.4.1.25). Catalysed by 4-alpha-glucanotransferase: malQ.
* Maltose => alpha-Maltose 1-phosphate. ATP + Maltose <=> ADP + alpha-Maltose 1-phosphate (R09945, EC 2.7.1.175). Catalysed by maltokinase: mak (MNVI_18100).
* Maltodextrin => Maltose. Maltodextrin + H2O <=> Maltose (R11262, EC 3.2.1.1). Catalysed by maltose alpha-D-glucosyltransferase / alpha-amylase: treS.
* Sucrose => D-Glucose + D-Fructose. Sucrose + H2O <=> D-Fructose + D-Glucose (R00801, EC 3.2.1.20). Catalysed by alpha-glucosidase: aglA.
* D-Fructose => D-Fructose 6-phosphate. ATP + D-Fructose <=> ADP + D-Fructose 6-phosphate (R00760, EC 2.7.1.4). Catalysed by fructokinase: MNVI_08190.
* beta-D-Glucoside => D-Glucose. beta-D-Glucoside + H2O <=> D-Glucose + ROH (R03527, EC 3.2.1.21). Catalysed by beta-glucosidase: bglS.

## Modules complete in this genome
* Glycogen biosynthesis, glucose-1P => glycogen/starch (M00854)
